Pathway: Biosynthesis of siderophore group nonribosomal peptides - Mycolicibacterium aubagnense
KEGG pathway maub01053
Organism: Mycolicibacterium aubagnense (Prokaryotes > Bacteria > Actinomycetota > Mycolicibacterium)
The steps and any description are KEGG's general ones. This genome's genes are matched to them by orthology.
Only part of this genome's gene assignments is listed here.
Class: Metabolism > Metabolism of terpenoids and polyketides

Reactions
Chorismate <=> Isochorismate (R01717, EC 5.4.4.2). Catalysed by isochorismate synthase: MAUB_16530.
2,3-Dihydroxybenzoate => Enterochelin. 6 ATP + 3 2,3-Dihydroxybenzoate + 3 L-Serine <=> Enterochelin + 6 AMP + 6 Diphosphate (R07644, EC 6.3.2.14). Catalysed by enterobactin synthetase component D / holo-[acyl-carrier protein] synthase: MAUB_55780.
Isochorismate => Salicylate. Isochorismate <=> Salicylate + Pyruvate (R06602, EC 4.2.99.21). Catalysed by salicylate synthetase: MAUB_49630.

Other genes on the map
MAUB_49670: mycobactin salicyl-AMP ligase [K04787; EC 6.3.2.-]
MAUB_49680: mycobactin phenyloxazoline synthetase [K04788]
MAUB_49720: mycobactin peptide synthetase MbtE [K04789]
MAUB_49700: mycobactin polyketide synthetase MbtC [K04790]
mbtD (MAUB_49710): mycobactin polyketide synthetase MbtD [K04791]
MAUB_49730: mycobactin peptide synthetase MbtF [K04792]
MAUB_49740: mycobactin lysine-N-oxygenase [K04793]
